Pathway: Cysteine and methionine metabolism - Streptomyces flavusporus
KEGG pathway sflu00270
Organism: Streptomyces flavusporus (Prokaryotes > Bacteria > Actinomycetota > Streptomyces)
Projected from a reference pathway through KEGG orthologs, so not all of it need apply to this organism.
Only part of this genome's gene assignments is listed here.
Class: Metabolism > Amino acid metabolism

Cysteine and methionine are sulfur-containing amino acids. Cysteine is synthesized from serine through different pathways in different organism groups. In bacteria and plants, cysteine is converted from serine (via acetylserine) by transfer of hydrogen sulfide. In animals, methionine-derived homocysteine is used as sulfur source and its condensation product with serine (cystathionine) is converted to cysteine. Cysteine is metabolized to pyruvate in multiple routes. Methionine is an essential amino acid, which animals cannot synthesize. In bacteria and plants, methionine is synthesized from aspartate. S-Adenosylmethionine (SAM), synthesized from methionine and ATP, is a methyl group donor in many important transfer reactions including DNA methylation for regulation of gene expression. SAM may also be used to regenerate methionine in the methionine salvage pathway.

Methionine degradation (module M00035, partly present)
1. L-Methionine => S-Adenosyl-L-methionine. Orthophosphate + Diphosphate + S-Adenosyl-L-methionine <=> ATP + L-Methionine + H2O (R00177, EC 2.5.1.6). Catalysed by S-adenosylmethionine synthetase: metK (ACKTSN_12240), metK (ACKTSN_38140).
2. S-Adenosyl-L-methionine => S-Adenosyl-L-homocysteine. Reaction R04858.
3. S-Adenosyl-L-homocysteine => L-Homocysteine. S-Adenosyl-L-homocysteine + H2O <=> Adenosine + L-Homocysteine (R00192, EC 3.13.2.1). Catalysed by adenosylhomocysteinase: ahcY (ACKTSN_28720).
4. L-Serine + L-Homocysteine => L-Cystathionine. Reaction R01290.

Further reactions
- S-Methyl-5-thio-D-ribose 1-phosphate <=> S-Methyl-5-thio-D-ribulose 1-phosphate (R04420, EC 5.3.1.23). Catalysed by methylthioribose-1-phosphate isomerase: mtnA (ACKTSN_28780).
- L-Aspartate => 4-Phospho-L-aspartate. ATP + L-Aspartate <=> ADP + 4-Phospho-L-aspartate (R00480, EC 2.7.2.4). Catalysed by aspartate kinase: ACKTSN_21875.
- 4-Phospho-L-aspartate => L-Aspartate 4-semialdehyde. L-Aspartate 4-semialdehyde + Orthophosphate + NADP+ <=> 4-Phospho-L-aspartate + NADPH + H+ (R02291, EC 1.2.1.11). Catalysed by aspartate-semialdehyde dehydrogenase: ACKTSN_21870.
- L-Homoserine => O-Phospho-L-homoserine. ATP + L-Homoserine <=> ADP + O-Phospho-L-homoserine (R01771, EC 2.7.1.39). Catalysed by homoserine kinase: thrB (ACKTSN_15360).
- L-Homocysteine => L-Methionine. 5-Methyltetrahydrofolate + L-Homocysteine <=> Tetrahydrofolate + L-Methionine (R00946, EC 2.1.1.13). Catalysed by 5-methyltetrahydrofolate--homocysteine methyltransferase: metH (ACKTSN_36950).
- L-Homocysteine => L-Methionine. S-Methyl-L-methionine + L-Homocysteine <=> 2 L-Methionine (R11063, EC 2.1.1.10). Catalysed by homocysteine S-methyltransferase: mmuM (ACKTSN_10410).
- (S)-2-Aminobutanoate => gamma-L-Glutamyl-L-2-aminobutyrate. ATP + L-Glutamate + (S)-2-Aminobutanoate <=> ADP + Orthophosphate + gamma-L-Glutamyl-L-2-aminobutyrate (R10993, EC 6.3.2.2). Catalysed by glutamate---cysteine ligase: egtA (ACKTSN_04920).
- O-Phospho-L-serine <=> 3-Phosphonooxypyruvate. O-Phospho-L-serine + 2-Oxoglutarate <=> 3-Phosphonooxypyruvate + L-Glutamate (R04173, EC 2.6.1.52). Catalysed by phosphoserine aminotransferase: serC (ACKTSN_26010).
- 3-Phosphonooxypyruvate <=> 3-Phospho-D-glycerate. 3-Phospho-D-glycerate + NAD+ <=> 3-Phosphonooxypyruvate + NADH + H+ (R01513, EC 1.1.1.95). Catalysed by D-3-phosphoglycerate dehydrogenase / 2-oxoglutarate reductase: serA (ACKTSN_14420).
- (2R)-3-Sulfolactate <=> 3-Sulfopyruvate. (2R)-3-Sulfolactate + NAD+ <=> 3-Sulfopyruvate + NADH + H+ (R07136, EC 1.1.1.37). Catalysed by malate dehydrogenase: ACKTSN_18440.
